Gut microbiome atlas model msp_1063c: Purine metabolism
Organism: Peptostreptococcus sp. MV1 (metagenomic species pangenome msp_1063c)
62 reactions.
The model file names no subsystems; reactions are grouped by the subsystem or pathway that their identifiers have in BiGG, VMH, KEGG or MetaCyc, so a group may be only a fragment of its pathway.

1. ATP phosphohydrolase (protein-secreting) (rxn00062), EC 3.6.1.3, 3.6.1.5, 3.6.1.8, 3.6.1.15, 3.6.3.1, 3.6.3.2, 3.6.3.3, 3.6.3.4, 3.6.3.5, 3.6.3.6, 3.6.3.7, 3.6.3.8, 3.6.3.9, 3.6.3.10, 3.6.3.11, 3.6.3.12, 3.6.3.14, 3.6.3.15, 3.6.3.16, 3.6.3.17, 3.6.3.18, 3.6.3.19, 3.6.3.20, 3.6.3.21, 3.6.3.22, 3.6.3.23, 3.6.3.24, 3.6.3.25, 3.6.3.26, 3.6.3.27, 3.6.3.28, 3.6.3.29, 3.6.3.30, 3.6.3.31, 3.6.3.32, 3.6.3.33, 3.6.3.34, 3.6.3.35, 3.6.3.36, 3.6.3.37, 3.6.3.38, 3.6.3.39, 3.6.3.40, 3.6.3.41, 3.6.3.42, 3.6.3.43, 3.6.3.44, 3.6.3.46, 3.6.3.47, 3.6.3.48, 3.6.3.49, 3.6.3.50, 3.6.3.51, 3.6.3.52, 3.6.3.53, 3.6.4.1, 3.6.4.2, 3.6.4.3, 3.6.4.4, 3.6.4.5, 3.6.4.6, 3.6.4.7, 3.6.4.8, 3.6.4.9, 3.6.4.10, 3.6.4.11, 3.6.1.-
   H2O + ATP => ADP + Phosphate + H+  (cytosol)

2. ATP:AMP phosphotransferase (rxn00097), EC 2.7.4.3
   ATP + AMP <=> 2 ADP  (cytosol)

3. Adenosine 5'-monophosphate phosphohydrolase (rxn00132), EC 3.1.3.5, 3.1.3.5
   H2O + AMP => Phosphate + H+ + Adenosine  (cytosol)

4. Adenosine ribohydrolase (rxn00927), EC 3.2.2.1, 3.2.2.7, 3.2.2.8
   H2O + Adenosine <=> D-Ribose + Adenine  (cytosol)

5. Guanosine ribohydrolase (rxn01226), EC 3.2.2.1, 3.2.2.8
   H2O + Guanosine <=> D-Ribose + Guanine  (cytosol)

6. Inosine ribohydrolase (rxn01299), EC 3.2.2.1, 3.2.2.2, 3.2.2.8
   H2O + Inosine <=> D-Ribose + HYXN  (cytosol)

7. Xanthosine ribohydrolase (rxn01545), EC 3.2.2.1, 3.2.2.8
   H2O + Xanthosine <=> D-Ribose + XAN  (cytosol)

8. XMP:pyrophosphate phosphoribosyltransferase (rxn01544), EC 2.4.2.22, 2.4.2.8
   PRPP + XAN => PPi + XMP  (cytosol)

9. IMP:NAD+ oxidoreductase (rxn00834), EC 1.1.1.205
   H2O + NAD + IMP <=> NADH + H+ + XMP  (cytosol)

10. Xanthosine-5'-phosphate:ammonia ligase (AMP-forming) (rxn00916), EC 6.3.4.1, 6.3.5.2
   ATP + NH3 + XMP <=> PPi + AMP + H+ + GMP  (cytosol)

11. ATP:(d)GMP phosphotransferase (rxn00239), EC 2.7.4.8
   ATP + GMP <=> ADP + GDP  (cytosol)

12. Guanosine 5'-monophosphate phosphohydrolase (rxn00913), EC 3.1.3.5, 3.1.3.5
   H2O + GMP => Phosphate + H+ + Guanosine  (cytosol)

13. guanosine:orthophosphate ribosyltransferase (rxn01548), EC 2.4.2.1, 2.4.2.15
   Phosphate + H+ + Guanosine <=> Guanine + Ribose 1-phosphate  (cytosol)

14. GMP:pyrophosphate phosphoribosyltransferase (rxn00915), EC 2.4.2.7, 2.4.2.8, 2.4.2.22
   PRPP + Guanine => PPi + GMP  (cytosol)

15. Deoxyguanosine:orthophosphate ribosyltransferase (rxn01446), EC 2.4.2.1, 2.4.2.4
   Phosphate + H+ + Deoxyguanosine <=> Guanine + deoxyribose-1-phosphate  (cytosol)

16. Deoxyadenosine:orthophosphate ribosyltransferase (rxn01859), EC 2.4.2.1, 2.4.2.4
   Phosphate + H+ + Deoxyadenosine <=> Adenine + deoxyribose-1-phosphate  (cytosol)

17. AMP:pyrophosphate phosphoribosyltransferase (rxn00139), EC 2.4.2.7, 2.4.2.8
   PRPP + Adenine => PPi + AMP  (cytosol)

18. Adenine aminohydrolase (rxn00926), EC 3.5.4.2
   H2O + H+ + Adenine => NH3 + HYXN  (cytosol)

19. IMP:pyrophosphate phosphoribosyltransferase (rxn00836), EC 2.4.2.8
   PRPP + HYXN => PPi + IMP  (cytosol)

20. Inosine 5'-monophosphate phosphohydrolase (rxn00831), EC 3.1.3.5, 3.1.3.5
   H2O + IMP => Phosphate + H+ + Inosine  (cytosol)

21. inosine:orthophosphate ribosyltransferase (rxn01358), EC 2.4.2.1, 2.4.2.15
   Phosphate + H+ + Inosine <=> HYXN + Ribose 1-phosphate  (cytosol)

22. Deoxyinosine:orthophosphate ribosyltransferase (rxn01985), EC 2.4.2.1, 2.4.2.4
   Phosphate + H+ + Deoxyinosine <=> HYXN + deoxyribose-1-phosphate  (cytosol)

23. Adenosine:orthophosphate ribosyltransferase (rxn01138), EC 2.4.2.1
   Phosphate + H+ + Adenosine <=> Adenine + Ribose 1-phosphate  (cytosol)

24. Xanthosine:orthophosphate ribosyltransferase (rxn01649), EC 2.4.2.1
   Phosphate + H+ + Xanthosine <=> XAN + Ribose 1-phosphate  (cytosol)

25. IMP 1,2-hydrolase (decyclizing) (rxn00832), EC 3.5.4.10
   H2O + IMP <=> FAICAR  (cytosol)

26. IMP:L-aspartate ligase (GDP-forming) (rxn00838), EC 6.3.4.4
   GTP + L-Aspartate + IMP <=> Phosphate + GDP + 2 H+ + Adenylosuccinate  (cytosol)

27. N6-(1,2-Dicarboxyethyl)AMP AMP-lyase (rxn00800), EC 4.3.2.2
   Adenylosuccinate <=> AMP + Fumarate  (cytosol)

28. 1-(5'-Phosphoribosyl)-5-amino-4-(N-succinocarboxamide)-imidazole (rxn03136), EC 4.3.2.2
   SAICAR <=> Fumarate + AICAR  (cytosol)

29. 10-Formyltetrahydrofolate:5'-phosphoribosyl-5-amino-4- (rxn03137), EC 2.1.2.3
   10-Formyltetrahydrofolate + AICAR => Tetrahydrofolate + FAICAR  (cytosol)

30. Xanthosine-5'-phosphate:L-glutamine amido-ligase (AMP-forming) (rxn00917), EC 6.3.5.2
   H2O + ATP + L-Glutamine + XMP => PPi + AMP + L-Glutamate + H+ + GMP  (cytosol)

31. Xanthosine 5'-phosphate phosphohydrolase (rxn01961), EC 3.1.3.5, 3.1.3.5
   H2O + XMP => Phosphate + H+ + Xanthosine  (cytosol)

32. Adenosine aminohydrolase (rxn01137), EC 3.5.4.4
   H2O + H+ + Adenosine => NH3 + Inosine  (cytosol)

33. P1,P4-Bis(5'-adenosyl) tetraphosphate nucleotidohydrolase (rxn00133), EC 3.6.1.17
   H2O + AppppA => ATP + AMP  (cytosol)

34. Guanosine 5'-triphosphate pyrophosphohydrolase (rxn00301), EC 3.6.1.8, 3.6.1.19
   H2O + GTP => PPi + GMP  (cytosol)

35. ATP:GTP 3'-pyrophosphotransferase (rxn00303), EC 2.7.6.5
   ATP + GTP => AMP + Guanosine 5'-triphosphate,3'-diphosphate  (cytosol)

36. GTP:pyruvate O2-phosphotransferase (rxn00304), EC 2.7.1.40
   GDP + Phosphoenolpyruvate => Pyruvate + GTP  (cytosol)

37. Inosine 5'-triphosphate pyrophosphohydrolase (rxn00514), EC 3.6.1.8, 3.6.1.19
   H2O + ITP => PPi + IMP  (cytosol)

38. ADPribose ribophosphohydrolase (rxn00775), EC 3.6.1.13
   H2O + ADPribose => AMP + ribose-5-phosphate  (cytosol)

39. 5-Phosphoribosylamine:pyrophosphate phosphoribosyltransferase (rxn00790), EC 2.4.2.14
   H2O + L-Glutamine + PRPP => PPi + L-Glutamate + 5-Phosphoribosylamine  (cytosol)

40. 5-Phospho-D-ribosylamine:glycine ligase (ADP-forming) (rxn02895), EC 6.3.4.13
   ATP + Glycine + 5-Phosphoribosylamine => ADP + Phosphate + H+ + GAR  (cytosol)

41. 10-Formyltetrahydrofolate:5'-phosphoribosylglycinamide (rxn03004), EC 2.1.2.2
   10-Formyltetrahydrofolate + GAR => H+ + Tetrahydrofolate + N-Formyl-GAR  (cytosol)

42. 5'-Phosphoribosylformylglycinamide:L-glutamine amido-ligase (rxn03084), EC 6.3.5.3
   H2O + ATP + L-Glutamine + N-Formyl-GAR => ADP + Phosphate + L-Glutamate + H+ + 5'-Phosphoribosylformylglycinamidine  (cytosol)

43. 2-(Formamido)-N1-(5-phosphoribosyl)acetamidine cyclo-ligase (rxn02937), EC 6.3.3.1
   ATP + 5'-Phosphoribosylformylglycinamidine <=> ADP + Phosphate + H+ + AIR  (cytosol)

44. P1,P4-Bis(5'-nucleosyl)-tetraphosphate nucleotidohydrolase (rxn00918), EC 3.6.1.17
   H2O + GppppG => GTP + GMP  (cytosol)

45. allantoate amidinohydrolase (decarboxylating) (rxn01747), EC 3.5.3.9
   H2O + 2 H+ + Allantoate => CO2 + NH3 + Ureidoglycine  (cytosol)

46. Deoxyadenosine aminohydrolase (rxn01858), EC 3.5.4.4
   H2O + H+ + Deoxyadenosine => NH3 + Deoxyinosine  (cytosol)

47. P1,P4-Bis(5'-nucleosyl)-tetraphosphate nucleotidohydrolase (rxn02020), EC 3.6.1.17
   H2O + XppppX => XMP + XTP  (cytosol)

48. XTP pyrophosphohydrolase (rxn01962), EC 3.6.1.19
   H2O + XTP => PPi + XMP  (cytosol)

49. 2'-Deoxyinosine-5'-triphosphate pyrophosphohydrolase (rxn02518), EC 3.6.1.19
   H2O + dITP => PPi + dIMP  (cytosol)

50. 2',3'-Cyclic AMP 3'-nucleotidohydrolase (rxn02521), EC 3.1.4.16
   H2O + 2',3'-Cyclic AMP => 3'-AMP  (cytosol)

51. 3'-Adenosine monophosphate phosphohydrolase (rxn01139), EC 3.1.3.6
   H2O + 3'-AMP => Phosphate + H+ + Adenosine  (cytosol)

52. 1-(5-Phosphoribosyl)-5-amino-4-carboxyimidazole:L-aspartate ligase (rxn03147), EC 6.3.2.6
   ATP + L-Aspartate + 5'-Phosphoribosyl-4-carboxy-5-aminoimidazole => ADP + Phosphate + 2 H+ + SAICAR  (cytosol)

53. 2',3'-Cyclic GMP 3'-nucleotidohydrolase (rxn03483), EC 3.1.4.16
   H2O + 2',3'-Cyclic GMP => Gp  (cytosol)

54. Guanosine 3'-phosphate phosphohydrolase (rxn01549), EC 3.1.3.6
   H2O + Gp => Phosphate + H+ + Guanosine  (cytosol)

55. 5-carboxyamino-1-(5-phospho-D-ribosyl)imidazole carboxymutase (rxn05115), EC 5.4.99.18
   5'-Phosphoribosyl-4-carboxy-5-aminoimidazole => H+ + 5-phosphoribosyl-5-carboxyaminoimidazole  (cytosol)

56. Ribonucleotide reductase: GDP (rxn05233), EC 1.17.4.1
   GDP + trdrd => H2O + dGDP + trdox  (cytosol)

57. dATP:pyruvate O2-phosphotransferase (rxn01354), EC 2.7.1.40
   Phosphoenolpyruvate + dGDP => Pyruvate + dGTP  (cytosol)

58. 2'-Deoxyguanosine 5'-triphosphate pyrophosphohydrolase (rxn01351), EC 3.6.1.19
   H2O + dGTP => PPi + dGMP  (cytosol)

59. 2'-Deoxyguanosine 5'-monophosphate phosphohydrolase (rxn01445), EC 3.1.3.5, 3.1.3.5
   H2O + dGMP => Phosphate + H+ + Deoxyguanosine  (cytosol)

60. dGTP triphosphohydrolase (rxn01352), EC 3.1.5.1
   H+ + Deoxyguanosine + Triphosphate => H2O + dGTP  (cytosol)

61. ATP:(d)GMP phosphotransferase (rxn01509), EC 2.7.4.12, 2.7.4.8
   ATP + dGMP <=> ADP + dGDP  (cytosol)

62. Ribonucleotide reductase: GTP (rxn05234), EC 1.17.4.2
   GTP + trdrd => H2O + dGTP + trdox  (cytosol)